MapMan bin: Cell cycle organisation > cytokinesis > cell-plate formation > cell plate maturation factor (AIR9)
Species: Lolium perenne
Database: MapMan bin assignment (PLAZA 5.0)
Identifier: 13.4.2.5
Parent bin: Cell cycle organisation > cytokinesis > cell-plate formation

Genes assigned to this bin (1):
- V3.Lp_chr2_0G12010
